Carbohydrate-active enzymes of one genome, by CAZy family (locus or protein name [GenBank protein]).
Glycoside Hydrolases (GH) in 3 proteins; GlycosylTransferases (GT) in 28 proteins; Carbohydrate Esterases (CE) in 1 proteins; Carbohydrate-Binding Modules (CBM) in 1 proteins

GH23
  DSM101856_00780 (SlT) [QOP70074.1]
GH23+CBM50
  DSM101856_00608 (MltD) [QOP69907.1]
GH73
  DSM101856_01546 [QOP70804.1]
GT2
  DSM101856_01141 (Epsj_2) [QOP70422.1]
  DSM101856_01137 (Epsj_1) [QOP70418.1]
  DSM101856_01459 (Epsj_4) [QOP70720.1]
  DSM101856_01458 (Epsj_3) [QOP70719.1]
  DSM101856_01127 (PglI) [QOP70408.1]
GT2+GT2
  DSM101856_01134 (KfoC) [QOP70415.1]
GT4
  DSM101856_01124 (PglA) [QOP70405.1]
  DSM101856_01128 [QOP70409.1]
  DSM101856_01135 [QOP70416.1]
  DSM101856_01126 [QOP70407.1]
GT8
  DSM101856_01136 (Gspa_1) [QOP70417.1]
  DSM101856_01450 (Gspa_2) [QOP70711.1]
GT9
  DSM101856_01132 (RfaC) [QOP70413.1]
  DSM101856_01142 (RfaF) [QOP70423.1]
GT19
  DSM101856_00254 (LpxB) [QOP69577.1]
GT25
  DSM101856_01143 [QOP70424.1]
GT28
  DSM101856_01034 [QOP70315.1]
GT30
  DSM101856_00654 (WaaA) [QOP69953.1]
GT42
  DSM101856_01139 (fragment) [QOP70420.1]
GT51
  DSM101856_01647 (Pbpf_2) [QOP70902.1]
  DSM101856_00490 (Pbpf_1) [QOP69796.1]
GT66
  DSM101856_01125 (PglB) [QOP70406.1]
GT107+GT107
  DSM101856_01436 [QOP70697.1]
GT119
  DSM101856_00543 (MrdB) [QOP69844.1]
  DSM101856_01033 (FtsW) [QOP70314.1]
GTnc
  DSM101856_01460 [QOP70721.1]
  DSM101856_01338 (PseG) [QOP70603.1]
  DSM101856_01542 [QOP70800.1]
CE11
  DSM101856_01703 (LpxC) [QOP70955.1]

This is Campylobacter coli meC0280.